Gluconeogenesis in Paenibacillus bovis

Class: Carbohydrate biosynthesis. Proteins placed by automatic annotation (unreviewed entries).

Member: glucose-6-phosphate isomerase (EC 5.3.1.9). Genes: pgi (AR543_08620, A0A172ZEH2)
  alpha-D-glucose 6-phosphate = beta-D-fructose 6-phosphate [RHEA:11816]
Member: triose-phosphate isomerase (EC 5.3.1.1). Genes: tpiA (AR543_03660, A0A172ZC44)
  D-glyceraldehyde 3-phosphate = dihydroxyacetone phosphate [RHEA:18585]
Member: L-serine ammonia-lyase (EC 4.3.1.17). Genes: AR543_18450 (A0A172ZKL3)
  L-serine = pyruvate + NH4(+) [RHEA:19169]
